EMBL GEMs Carboxydocella sporoproducens DSM 16521: Aromatic Acid Breakdown
Organism: Carboxydocella sporoproducens DSM 16521
3 reactions and 2 genes.
The model file names no subsystems; reactions are grouped by the subsystem or pathway that their identifiers have in BiGG, VMH, KEGG or MetaCyc, so a group may be only a fragment of its pathway.

reaction | equation | compartment | EC | gene rule | PMID
3HOXPACt2pp: HPA permease | H+ [periplasm] + 3 Hydroxyphenylacetic acid [periplasm] => H+ [cytosol] + 3 Hydroxyphenylacetic acid [cytosol] | several | - | WP_078666467.1 | -
3HPAOX: HPA monooxygenase | H+ + Nicotinamide adenine dinucleotide - reduced + O2 + 3 Hydroxyphenylacetic acid => H2O + Nicotinamide adenine dinucleotide + 3-4-Dihydroxyphenylacetate | cytosol | 1.14.14.9 | - | -
PACt1: Phenylacetic acid transport via outer membrane porin | Phenylacetic acid [extracellular space] <=> Phenylacetic acid [periplasm] | several | - | WP_078664644.1 | -